Photosynthesis > photophosphorylation > chlororespiration > NADH dehydrogenase-like (NDH) complex > subcomplex B > component PnsB1/NDF1
Brassica rapa, MapMan bin assignment (PLAZA 5.0)

Identifier: 1.1.8.1.3.1
Parent bin: Photosynthesis > photophosphorylation > chlororespiration > NADH dehydrogenase-like (NDH) complex > subcomplex B

Genes assigned to this bin (1):
- BraA06t24371Z
